Pyruvate fermentation to lactate in Trichococcus shcherbakoviae subsp. psychrophilus

Class: Fermentation. Proteins placed by automatic annotation (unreviewed entries).

Sub-pathway: (S)-lactate from pyruvate
Step 1 of 1: L-lactate dehydrogenase (EC 1.1.1.27). Genes: ldh (FHK04_02680, A0A5C5EBJ7)
  (S)-lactate + NAD(+) = pyruvate + NADH + H(+) [RHEA:23444]
